Mycolic acid biosynthesis in Blastococcus tunisiensis

Class: Lipid metabolism. Proteins placed by automatic annotation (unreviewed entries).

Member: enoyl-[acyl-carrier-protein] reductase (NADH) (EC 1.3.1.9). Genes: SAMN05216574_12424 (A0A1I2L019)
  a 2,3-saturated acyl-[ACP] + NAD(+) = a (2E)-enoyl-[ACP] + NADH + H(+) [RHEA:10240]
